Organism: Eucalyptus grandis
Source: MapMan bin assignment (MapMan 3, Phytozome 201)

Genes assigned to this bin (1):
- LOC104442250 (3-phosphoshikimate 1-carboxyvinyltransferase 2)

MapMan bin: amino acid metabolism > synthesis > aromatic aa > chorismate > 5-enolpyruvylshikimate-3-phosphate synthase
Identifier: 13.1.6.1.6
Parent bin: amino acid metabolism > synthesis > aromatic aa > chorismate
